L-arginine degradation via AST pathway in Pseudomonas agarici

Class: Amino-acid degradation. Proteins placed by automatic annotation (unreviewed entries).

Sub-pathway: L-glutamate and succinate from L-arginine
Step 2 of 5: N-succinylarginine dihydrolase (EC 3.5.3.23). Genes: astB (AWM79_09195, A0A0X1T051)
  N(2)-succinyl-L-arginine + 2 H2O + 2 H(+) = N(2)-succinyl-L-ornithine + 2 NH4(+) + CO2 [RHEA:19533]
Step 4 of 5: succinylglutamate-semialdehyde dehydrogenase (EC 1.2.1.71). Genes: astD (AWM79_09190, A0A0X1T064)
  N-succinyl-L-glutamate 5-semialdehyde + NAD(+) + H2O = N-succinyl-L-glutamate + NADH + 2 H(+) [RHEA:10812]
Step 5 of 5: succinylglutamate desuccinylase (EC 3.5.1.96). Genes: astE (AWM79_09205, A0A0X1T090)
  N-succinyl-L-glutamate + H2O = L-glutamate + succinate [RHEA:15169]
